EMBL GEMs Tsukamurella pulmonis DSM 44142: Alanine and Aspartate Metabolism
Organism: Tsukamurella pulmonis DSM 44142
6 reactions and 9 genes.
The model file names no subsystems; reactions are grouped by the subsystem or pathway that their identifiers have in BiGG, VMH, KEGG or MetaCyc, so a group may be only a fragment of its pathway.

reaction | equation | compartment | EC | gene rule | PMID
ALAR: Alanine racemase | L-Alanine <=> D-Alanine | cytosol | 5.1.1.1 | WP_082756807.1 | -
ASNN: L-asparaginase | L-Asparagine + H2O => L-Aspartate + Ammonium | cytosol | 3.5.1.38 | WP_068568664.1 | -
ASNS1: Asparagine synthase (glutamine-hydrolysing) | L-Aspartate + ATP + L-Glutamine + H2O => AMP + L-Asparagine + L-Glutamate + H+ + Diphosphate | cytosol | 6.3.5.4 | WP_068568722.1 | -
ASPTA: Aspartate transaminase | 2-Oxoglutarate + L-Aspartate <=> L-Glutamate + Oxaloacetate | cytosol | 2.6.1.1 | WP_068564102.1 or WP_068567856.1 or WP_068568194.1 or WP_082756686.1 | -
ASPO1: L-aspartate oxidase | L-Aspartate + H2O + O2 => Hydrogen peroxide + Ammonium + Oxaloacetate | cytosol | 1.4.3.2 | WP_068534813.1 | -
ASPT: L-aspartase | L-Aspartate => Fumarate + Ammonium | cytosol | 4.3.1.1 | WP_068530858.1 | -